Protein modification > glycosylation > N-linked glycosylation > dolichol-phosphate-linked oligosaccharide precursor assembly > flippase (RFT1)
Pisum sativum, MapMan bin assignment (PLAZA 5.0)

Identifier: 18.1.1.4.12
Parent bin: Protein modification > glycosylation > N-linked glycosylation > dolichol-phosphate-linked oligosaccharide precursor assembly

Genes assigned to this bin (2):
- Psat6g116600
- Psat6g142360
